Lysine biosynthesis in Oleidesulfovibrio alaskensis G20

Genome GCF_000012665.1 (Thermodesulfobacteriota); 9 of 12 orthologous groups present.

- MetL1, Aspartate kinase (COG0527; EC 2.7.2.4): DDE_RS09410 (WP_011367950.1, 409 aa)
  L-aspartate + ATP = 4-phospho-L-aspartate + ADP
- Asd, Aspartate-semialdehyde dehydrogenase (COG0136; EC 1.2.1.11): DDE_RS01075 (WP_011366403.1, 348 aa)
  L-aspartate 4-semialdehyde + phosphate + NADP(+) = 4-phospho-L-aspartate + NADPH + H(+)
- DapA, 4-hydroxy-tetrahydrodipicolinate synthase (COG0329; EC 4.3.3.7): DDE_RS08190 (WP_011367724.1, 292 aa)
  L-aspartate 4-semialdehyde + pyruvate = (2S,4S)-4-hydroxy-2,3,4,5-tetrahydrodipicolinate + H2O + H(+)
- DapB, 4-hydroxy-tetrahydrodipicolinate reductase (COG0289; EC 1.17.1.8): DDE_RS09625 (WP_011367993.1, 259 aa)
  (1) (S)-2,3,4,5-tetrahydrodipicolinate + NAD(+) + H2O = (2S,4S)-4-hydroxy-2,3,4,5-tetrahydrodipicolinate + NADH + H(+). (2) (S)-2,3,4,5-tetrahydrodipicolinate + NADP(+) + H2O = (2S,4S)-4-hydroxy-2,3,4,5-tetrahydrodipicolinate + NADPH + H(+)
- AbgB, N-acetyldiaminopimelate deacetylase (COG1473; EC 3.5.1.47): DDE_RS12290 (WP_011368496.1, 404 aa), DDE_RS13940 (WP_011368799.1, 385 aa)
  N-acetyl-(2S,6S)-2,6-diaminopimelate + H2O = (2S,6S)-2,6-diaminopimelate + acetate
- DapF, Diaminopimelate epimerase (COG0253; EC 5.1.1.7): DDE_RS08195 (WP_011367725.1, 283 aa)
  (2S,6S)-2,6-diaminopimelate = meso-2,6-diaminopimelate
- LysA, Diaminopimelate decarboxylase (COG0019; EC 4.1.1.20): DDE_RS02595 (WP_011366687.1, 391 aa), DDE_RS09065 (WP_011367885.1, 415 aa), DDE_RS12280 (WP_011368494.1, 434 aa)
  meso-2,6-diaminopimelate + H(+) = L-lysine + CO2
- ARO8, 2-aminoadipate aminotransferase (COG1167; EC 2.6.1.39): DDE_RS00640 (WP_011366322.1, 477 aa), DDE_RS02800 (WP_011366723.1, 496 aa)
  L-2-aminoadipate + 2-oxoglutarate = 2-oxoadipate + L-glutamate
- Saccharopine reductase, EC 1.5.1.10 (COG1748): DDE_RS02590 (WP_011366686.1, 398 aa)
Not found in this genome: DapD (COG2171), LysX (COG0189), Lys2b (COG3320)
